Organism: Triticum turgidum
Source: MapMan bin assignment (PLAZA 5.0)

Genes assigned to this bin (2):
- TRITD6Bv1G133070
- TRITD6Av1G146340

MapMan bin: Multi-process regulation > circadian clock system > evening oscillator protein (TOC1)
Identifier: 27.1.3
Parent bin: Multi-process regulation > circadian clock system
